Organism: Thellungiella parvula
Source: TparvulaCyc enzyme list, placed on PMN pathways by enzyme name (computationally predicted pathway/genome database)

Steps:
1. 2 ATP + L-glutamine + hydrogen carbonate + H2O => L-glutamate + carbamoyl phosphate + 2 ADP + phosphate + 2 H+ (EC 6.3.5.5)
   enzyme: carbamoyl phosphate synthetase, encoded by TP5G24680, TP1G25780
2. L-aspartate + carbamoyl phosphate => H+ + N-carbamoyl-L-aspartate + phosphate (EC 2.1.3.2)
   enzyme: aspartate carbamoyltransferase, encoded by TP3G18360, TP6G12890
3. H+ + N-carbamoyl-L-aspartate => (S)-dihydroorotate + H2O (EC 3.5.2.3)
   enzyme: dihydroorotase, encoded by TP7G21020
4. an electron-transfer quinone + (S)-dihydroorotate [in] => an electron-transfer quinol + orotate [in] (EC 1.3.5.2; location: inner membrane (sensu Gram-negative Bacteria))
   enzyme: dihydroorotate dehydrogenase, encoded by TP2G23850
5. 5-phospho-α-D-ribose 1-diphosphate + orotate => orotidine 5'-phosphate + diphosphate (EC 2.4.2.10)
   enzyme: orotate phosphoribosyltransferase, encoded by TP5G07950
6. orotidine 5'-phosphate + H+ => UMP + CO2 (EC 4.1.1.23)
   enzyme: orotidine-5'-phosphate decarboxylase, encoded by TP5G07950
7. ATP + UMP => ADP + UDP (EC 2.7.4.22, 2.7.4.14)
   enzyme: UMP kinase, encoded by TP3G16750, TP5G03030, TP7G23300, TP2G21430, TP3G08340
8. ATP + UDP => ADP + UTP (EC 2.7.4.6)
   no enzyme is linked to this step in the database
9. ATP + UTP + L-glutamine + H2O => 2 H+ + ADP + phosphate + CTP + L-glutamate (EC 6.3.4.2)
   enzyme: CTP synthetase, encoded by TP4G17170, TP7G18660, TP1G26710, TP6G02020, TP3G10820
10. UDP + a reduced thioredoxin => dUDP + an oxidized thioredoxin + H2O (EC 1.17.4.1)
   enzyme: ribonucleoside-diphosphate reductase, encoded by TP3G21230, TP4G00930, TP7G36500, TP2G16190
11. ATP + dUDP => ADP + dUTP (EC 2.7.4.6)
   no enzyme is linked to this step in the database
12. dUTP + H2O => H+ + dUMP + diphosphate (EC 3.6.1.23, 3.6.1.9)
   enzyme: dUTP diphosphatase, encoded by TP5G14800
13. a 5,10-methylenetetrahydrofolate + dUMP => dTMP + a 7,8-dihydrofolate (EC 2.1.1.45)
   enzyme: thymidylate synthase, encoded by TP3G29600, TP4G00710, TP7G32360
14. ATP + dTMP => ADP + dTDP (EC 2.7.4.12, 2.7.4.13, 2.7.4.9)
   enzyme: dTMP kinase, encoded by TP6G21120, TP1G35010
15. ATP + dTDP => ADP + dTTP (EC 2.7.4.6)
   no enzyme is linked to this step in the database
16. H2O + CTP => H+ + phosphate + CDP (EC 3.6.1.15)
   no enzyme is linked to this step in the database
17. CDP + a reduced thioredoxin => dCDP + an oxidized thioredoxin + H2O (EC 1.17.4.1)
   enzyme: ribonucleoside-diphosphate reductase, encoded by TP3G21230, TP4G00930, TP7G36500, TP2G16190
18. ATP + dCDP => ADP + dCTP (EC 2.7.4.6)
   no enzyme is linked to this step in the database

Genes (27): TP5G24680, TP1G25780, TP3G18360, TP6G12890, TP7G21020, TP2G23850, TP5G07950, TP3G16750, TP5G03030, TP7G23300, TP2G21430, TP3G08340, TP4G17170, TP7G18660, TP1G26710, TP6G02020, TP3G10820, TP3G21230, TP4G00930, TP7G36500, TP2G16190, TP5G14800, TP3G29600, TP4G00710, TP7G32360, TP6G21120, TP1G35010

The pathway described above is: superpathway of pyrimidine deoxyribonucleotides de novo biosynthesis

Identifier: PWY-7211
Pathway class: Pyrimidine Deoxyribonucleotide De Novo Biosynthesis
Sub-pathways: UTP and CTP de novo biosynthesis; UMP biosynthesis I; superpathway of pyrimidine ribonucleotides de novo biosynthesis; pyrimidine deoxyribonucleotides de novo biosynthesis I
Linked pathways: L-glutamine -> L-glutamine biosynthesis I; L-aspartate -> L-aspartate biosynthesis

Summary (from the reference record of this pathway):
General Background Pyrimidine and purine nucleoside triphosphates are the activated precursors of DNA and RNA. The pyrimidine deoxyribonucleoside triphosphate dCTP and dTTP are incorporated into DNA while the ribonucleoside triphosphates CTP and UTP are incorporated into RNA. In addition, their diphosphates form activated derivatives of other molecules, such as UDP-α-D-glucose, CMP-3-deoxy-β-D-manno-octulosonate and dTDP-α-D-fucopyranose, for use in biosynthesis of polysaccharides, glycoproteins and phospholipids [PMID 9576794, 12369616, 16024685, 16669783]. In addition to de novo biosynthesis, salvage pathways reutilize exogenous free bases and nucleosides and some of the resulting pyrimidine nucleotides can enter the de novo biosynthesis pathways (see pyrimidine ribonucleosides salvage I, pyrimidine nucleobases salvage I and pyrimidine deoxyribonucleosides salvage). The de novo biosynthetic pathways consume relatively large amounts of high energy phosphate and reducing power, and thus organisms prefer to use salvage pathways when possible. However, the de novo biosynthetic pathways are necessary when exogenous precursors are limiting. In order to conserve resources, the de novo pathways are regulated both by allosteric enzymes and at the gene expression level. These essential, evolutionarily conserved biosynthetic and salvage pathways are found in both prokaryotes and eukaryotes. The pyrimidine nucleotide de novo biosynthetic pathway derives in part from the central metabolic precursors oxaloacetate and D-ribose 5-phosphate. L-aspartate, a precursor of pyrimidine ribonucleotides, is derived from oxaloacetate, which is generated in the TCA cycle. About This Pathway This superpathway illustrates the universal do novo biosynthetic route for producing pyrimidine ribonucleotides (CDP and UDP), and the most common route in which these ribonucleotides are converted to the deoxyribonucleotides, including the DNA-specific thymine deoxyribonucleoside triphosphate dTTP. This pathway is universal, and is found in archaea, bacteria, fungi, plants and animals. Deoxyribonucleotides are synthesized by reduction of ribonucleotides at the C2' position, which in this pathway is catalyzed by the rate-limiting enzyme EC 1.17.4.1, ribonucleoside-diphosphate reductase. Since this enzyme, which plays a central role in DNA replication and repair, can only perform the reduction of nucleoside-diphosphates, the conversion of the product of de novo biosynthesis, UMP, to a deoxyuridine form requires phosphorylation to UDP followed by reduction to dUDP. Likewise, reduction of the first cytidine-nucleotide that is formed de novo, CTP, to a deoxycytidine form requires dephosphorylation to CDP followed by reduction to dCDP. Formation of the DNA-specific end product dTTP requires reductive methylation of dUMP to dTMP by 5,10-methylenetetrahydropteroyl mono-L-glutamate catalyzed by thymidylate synthase (EC 2.1.1.45). The enzyme only accepts the mono-phosphorylated form dUMP. Thus, the first deoxyuridine nucleotide that is formed, dUDP, needs to be converted to the monophosphate form. This is done in two steps - phosphorylation to dUTP, followed by the removal of a diphosphate group, resulting in dUMP. Once dTMP is formed, two phosphorylations follow to form dTTP. The first step is catalyzed by the highly specific thymidylate kinase, while the second step is catalyzed by the broad substrate range enzyme nucleoside diphosphate kinase. In organisms that contain the enzyme dCTP deaminase (EC 3.5.4.13"), a second route forms dUMP from dCDP. dCDP is phosphorylated to dCTP, followed by deamination to dUTP and hydrolysis to dUMP (see pyrimidine deoxyribonucleotides de novo biosynthesis II).
